A KEGG organism pathway
Organism: Podospora bellae-mahoneyi (Eukaryotes > Fungi > Ascomycetes > Sordariomycetes)
Genes are placed on KEGG's reference pathway by orthology. The organism may not use every step.
Only part of this genome's gene assignments is listed here.

## Genes
* gsk3 (QC761_210910): glycogen synthase kinase 3 [K03083; EC 2.7.11.26]
* RAC1 (QC761_119070): Ras-related C3 botulinum toxin substrate 1 [K04392]
* cdc42 (QC761_709860): GTPase Cdc42 [K04393]
* TOR1 (QC761_409630): phosphatidylinositol kinase-related protein kinase tor1 [K07203; EC 2.7.11.1]

This pathway is Integrin signaling - Podospora bellae-mahoneyi.
KEGG pathway pbel04518
